Organism: Ruminobacter amylophilus. Proteins placed by automatic annotation (unreviewed entries).

Member: pyridoxal 5'-phosphate synthase (glutamine hydrolyzing) (EC 4.3.3.6). Genes: pdxS (SAMN02910344_00558, A0A662ZFC1)
  aldehydo-D-ribose 5-phosphate + D-glyceraldehyde 3-phosphate + L-glutamine = pyridoxal 5'-phosphate + L-glutamate + phosphate + 3 H2O + H(+) [RHEA:31507]
Member: pyridoxal 5'-phosphate synthase (glutamine hydrolyzing) (EC 4.3.3.6); glutaminase (EC 3.5.1.2). Genes: pdxT (SAMN02910344_00557, A0A662ZGU1)
  aldehydo-D-ribose 5-phosphate + D-glyceraldehyde 3-phosphate + L-glutamine = pyridoxal 5'-phosphate + L-glutamate + phosphate + 3 H2O + H(+) [RHEA:31507]
  L-glutamine + H2O = L-glutamate + NH4(+) [RHEA:15889]

Pathway: pyridoxal 5'-phosphate biosynthesis (cofactor biosynthesis) in Ruminobacter amylophilus.
